Glycolysis in Arthrobacter nitrophenolicus

Class: Carbohydrate degradation. Proteins placed by automatic annotation (unreviewed entries).

Sub-pathway: D-glyceraldehyde 3-phosphate and glycerone phosphate from D-glucose
Step 2 of 4: glucose-6-phosphate isomerase (EC 5.3.1.9). Genes: pgi (G205_10133, L8TN54)
  alpha-D-glucose 6-phosphate = beta-D-fructose 6-phosphate [RHEA:11816]
Step 3 of 4: 6-phosphofructokinase (EC 2.7.1.11). Genes: pfkA (E2R57_01190, L8TL67), pfkA (G205_00724, L8TWF3)
  beta-D-fructose 6-phosphate + ATP = beta-D-fructose 1,6-bisphosphate + ADP + H(+) [RHEA:16109]
Step 4 of 4: fructose-bisphosphate aldolase (EC 4.1.2.13). Genes: fbaA (E2R57_09260, L8TP78)
  beta-D-fructose 1,6-bisphosphate = D-glyceraldehyde 3-phosphate + dihydroxyacetone phosphate [RHEA:14729]

Sub-pathway: D-glyceraldehyde 3-phosphate from glycerone phosphate
Step 1 of 1: triose-phosphate isomerase (EC 5.3.1.1). Genes: tpiA (G205_10103, L8TPU0)
  D-glyceraldehyde 3-phosphate = dihydroxyacetone phosphate [RHEA:18585]

Sub-pathway: pyruvate from D-glyceraldehyde 3-phosphate
Step 2 of 5: phosphoglycerate kinase (EC 2.7.2.3). Genes: pgk (G205_10098, L8TSS9)
  (2R)-3-phosphoglycerate + ATP = (2R)-3-phospho-glyceroyl phosphate + ADP [RHEA:14801]
Step 3 of 5: phosphoglycerate mutase (2,3-diphosphoglycerate-dependent) (EC 5.4.2.11); phosphoglycerate mutase (2,3-diphosphoglycerate-independent) (EC 5.4.2.12). Genes: gpmA (E2R57_10170, L8TTA9)
  (2R)-2-phosphoglycerate = (2R)-3-phosphoglycerate [RHEA:15901]
Step 4 of 5: phosphopyruvate hydratase (EC 4.2.1.11). Genes: eno (G205_13007, L8TST0)
  (2R)-2-phosphoglycerate = phosphoenolpyruvate + H2O [RHEA:10164]
Step 5 of 5: pyruvate kinase (EC 2.7.1.40). Genes: G205_13939 (L8TN69)
  pyruvate + ATP = phosphoenolpyruvate + ADP + H(+) [RHEA:18157]
